# Photosynthesis - antenna proteins - Gloeothece verrucosa
KEGG pathway cyj00196
Organism: Gloeothece verrucosa (Prokaryotes > Bacteria > Cyanobacteriota > Gloeothece)
Genes are placed on KEGG's reference pathway by orthology. The organism may not use every step.
Class: Metabolism > Energy metabolism

The chlorophyll-binding subunits of photosystems I and II are internal antenna light-harvesting proteins of oxygenic photosynthesis. The antenna proteins that exist in phycobilisomes in cyanobacteria and light-harvesting chlorophyll protein complexes in green plants act as peripheral antenna systems, enabling more efficient absorption of light energy.

Genes:
  Cyan7822_5520: Phycocyanin [K02092]
  Cyan7822_5521: allophycocyanin, beta subunit [K02093]
  Cyan7822_5522: CpcD phycobilisome linker domain protein [K02094]
  Cyan7822_2540: Phycocyanin [K02095]
  Cyan7822_5518: Phycobilisome linker polypeptide [K02096]
  Cyan7822_3399: allophycocyanin, beta subunit [K02097]
  Cyan7822_1651: phycocyanin, alpha subunit [K02284]
  Cyan7822_3896: phycocyanin, alpha subunit [K02284]
  Cyan7822_1652: phycocyanin, beta subunit [K02285]
  Cyan7822_3895: phycocyanin, beta subunit [K02285]
  Cyan7822_1649: Phycobilisome linker polypeptide [K02286]
  Cyan7822_1650: Phycobilisome linker polypeptide [K02286]
  Cyan7822_1648: CpcD phycobilisome linker domain protein [K02287]
  Cyan7822_1647: PBS lyase HEAT domain protein repeat-containing protein [K02288; EC 4.4.1.32]
  Cyan7822_2446: HEAT domain containing protein [K02289; EC 4.4.1.32]
  Cyan7822_2532: Phycobilisome linker polypeptide [K02290]
  Cyan7822_4044: Phycocyanin [K05376]
  Cyan7822_4043: Phycocyanin [K05377]
  Cyan7822_4035: Phycobilisome linker polypeptide [K05378]
  Cyan7822_4034: Phycobilisome linker polypeptide [K05379]
  Cyan7822_4031: phycoerythrin-associated linker protein, CpeR [K05381]
  Cyan7822_4033: Protein of unknown function CpeS/Ycf58 [K05382]
  Cyan7822_4032: protein of unknown function DUF1001 [K05383]
  Cyan7822_4029: PBS lyase HEAT domain protein repeat-containing protein [K05384]
  Cyan7822_4045: PBS lyase HEAT domain protein repeat-containing protein [K05385]
  Cyan7822_4046: PBS lyase HEAT domain protein repeat-containing protein [K05386]
